Organism: Homo sapiens

Components:
POP7 (Ribonuclease P protein subunit p20, UniProt O75817)
RPP40 (Ribonuclease P protein subunit p40, UniProt O75818)
RPP14 (Ribonuclease P protein subunit p14, UniProt O95059)
POP4 (Ribonuclease P protein subunit p29, UniProt O95707)
RPP38 (Ribonuclease P protein subunit p38, UniProt P78345)
RMP24 (Ribonuclease MRP protein subunit p24, UniProt Q32NC0)
RPP25L (Ribonuclease P protein subunit p25-like protein, UniProt Q8N5L8)
RPP25 (Ribonuclease P protein subunit p25, UniProt Q9BUL9)
RPP21 (Ribonuclease P protein subunit p21, UniProt Q9H633)
IBTK (Inhibitor of Bruton tyrosine kinase, UniProt Q9P2D0)

hu.MAP: huMAP3_00441.1
Evidence: machine learning method evidence used in automatic assertion (ECO:0008004)

Complex: Predicted complex IBTK-POP4-POP7-RMP24 and others
Complex Portal accession: CPX-25588